MapMan bin: Protein biosynthesis > organelle machinery > plastidial ribosome > plastidial ribosome-associated proteins
Species: Fragaria vesca
Database: MapMan bin assignment (PLAZA 5.0)
Identifier: 17.7.2.3
Parent bin: Protein biosynthesis > organelle machinery > plastidial ribosome
Child terms with annotated genes: Protein biosynthesis > organelle machinery > plastidial ribosome > plastidial ribosome-associated proteins > hibernation-promoting factor (PSRP1) (1); Protein biosynthesis > organelle machinery > plastidial ribosome > plastidial ribosome-associated proteins > ribosome biogenesis factor (PAC) (1); Protein biosynthesis > organelle machinery > plastidial ribosome > plastidial ribosome-associated proteins > ribosome biogenesis factor (CRASS) (1); Protein biosynthesis > organelle machinery > plastidial ribosome > plastidial ribosome-associated proteins > ribosome biogenesis factor (RsgA) (1); Protein biosynthesis > organelle machinery > plastidial ribosome > plastidial ribosome-associated proteins > ribosome biogenesis factor (CGL20) (2); Protein biosynthesis > organelle machinery > plastidial ribosome > plastidial ribosome-associated proteins > ribosome biogenesis factor (RBF1) (1); Protein biosynthesis > organelle machinery > plastidial ribosome > plastidial ribosome-associated proteins > ribosome biogenesis GTPase (RgbA) (1)

Protein biosynthesis > organelle machinery > plastidial ribosome > plastidial ribosome-associated proteins > hibernation-promoting factor (PSRP1) (1):
- FvH4_7g32900

Protein biosynthesis > organelle machinery > plastidial ribosome > plastidial ribosome-associated proteins > ribosome biogenesis factor (PAC) (1):
FvH4_7g02610

Protein biosynthesis > organelle machinery > plastidial ribosome > plastidial ribosome-associated proteins > ribosome biogenesis factor (CRASS) (1):
- FvH4_6g50270

Protein biosynthesis > organelle machinery > plastidial ribosome > plastidial ribosome-associated proteins > ribosome biogenesis factor (RsgA) (1):
FvH4_4g23940

Protein biosynthesis > organelle machinery > plastidial ribosome > plastidial ribosome-associated proteins > ribosome biogenesis factor (CGL20) (2):
- FvH4_6g31380
- FvH4_1g04830

Protein biosynthesis > organelle machinery > plastidial ribosome > plastidial ribosome-associated proteins > ribosome biogenesis factor (RBF1) (1):
FvH4_2g10740

Protein biosynthesis > organelle machinery > plastidial ribosome > plastidial ribosome-associated proteins > ribosome biogenesis GTPase (RgbA) (1):
- FvH4_2g23540
